L-lysine biosynthesis via DAP pathway in Hymenobacter jeollabukensis

Class: Amino-acid biosynthesis. Proteins placed by automatic annotation (unreviewed entries).

Sub-pathway: (S)-tetrahydrodipicolinate from L-aspartate
Step 1 of 4: aspartate kinase (EC 2.7.2.4). Genes: FDY95_01405 (A0A5R8WVZ9), FDY95_03565 (A0A5R8WXZ4)
  L-aspartate + ATP = 4-phospho-L-aspartate + ADP [RHEA:23776]
Step 1 of 4: aspartate kinase (EC 2.7.2.4); homoserine dehydrogenase (EC 1.1.1.3). Genes: thrA (FDY95_05170, A0A5R8WUL2)
  L-aspartate + ATP = 4-phospho-L-aspartate + ADP [RHEA:23776]
  L-homoserine + NADP(+) = L-aspartate 4-semialdehyde + NADPH + H(+) [RHEA:15761]
  L-homoserine + NAD(+) = L-aspartate 4-semialdehyde + NADH + H(+) [RHEA:15757]
Step 2 of 4: aspartate-semialdehyde dehydrogenase (EC 1.2.1.11). Genes: asd (FDY95_07430, A0A5R8WV65)
  L-aspartate 4-semialdehyde + phosphate + NADP(+) = 4-phospho-L-aspartate + NADPH + H(+) [RHEA:24284]
Step 3 of 4: 4-hydroxy-tetrahydrodipicolinate synthase (EC 4.3.3.7). Genes: dapA (FDY95_00780, A0A5R8WVL4)
  L-aspartate 4-semialdehyde + pyruvate = (2S,4S)-4-hydroxy-2,3,4,5-tetrahydrodipicolinate + H2O + H(+) [RHEA:34171]

Sub-pathway: DL-2,6-diaminopimelate from LL-2,6-diaminopimelate
Step 1 of 1: diaminopimelate epimerase (EC 5.1.1.7). Genes: dapF (FDY95_17515, A0A5R8WMH1)
  (2S,6S)-2,6-diaminopimelate = meso-2,6-diaminopimelate [RHEA:15393]

Sub-pathway: L-lysine from DL-2,6-diaminopimelate
Step 1 of 1: diaminopimelate decarboxylase (EC 4.1.1.20). Genes: lysA (FDY95_03570, A0A5R8WYH5)
  meso-2,6-diaminopimelate + H(+) = L-lysine + CO2 [RHEA:15101]
